Protein homeostasis > protein quality control > ribosome-associated chaperone activities > NAC chaperone heterodimer
Cenchrus purpureus, MapMan bin assignment (PLAZA 5.0)

Identifier: 19.1.2.1
Parent bin: Protein homeostasis > protein quality control > ribosome-associated chaperone activities
Child terms with annotated genes: Protein homeostasis > protein quality control > ribosome-associated chaperone activities > NAC chaperone heterodimer > subunit alpha (9); Protein homeostasis > protein quality control > ribosome-associated chaperone activities > NAC chaperone heterodimer > subunit beta (6)

Protein homeostasis > protein quality control > ribosome-associated chaperone activities > NAC chaperone heterodimer > subunit alpha (9):
- GWHGAORA005659
- GWHGAORA005679
- GWHGAORA010790
- GWHGAORA026031
- GWHGAORA038842
- GWHGAORA040288
- GWHGAORA043115
- GWHGAORA046193
- GWHGAORA054211

Protein homeostasis > protein quality control > ribosome-associated chaperone activities > NAC chaperone heterodimer > subunit beta (6):
GWHGAORA018341 GWHGAORA020583 GWHGAORA025928 GWHGAORA050231 GWHGAORA052250 GWHGAORA054088
